A KEGG organism pathway
Organism: Desulfonema magnum (Prokaryotes > Bacteria > Thermodesulfobacteriota > Desulfonema)
Projected from a reference pathway through KEGG orthologs, so not all of it need apply to this organism.

Reactions:
- L-Glutamate => L-Glutamyl 5-phosphate. ATP + L-Glutamate <=> ADP + L-Glutamyl 5-phosphate (R00239, EC 2.7.2.11). Catalysed by glutamate 5-kinase: proB (dnm_075500).
- L-Glutamyl 5-phosphate => L-Glutamate 5-semialdehyde. L-Glutamate 5-semialdehyde + Orthophosphate + NADP+ <=> L-Glutamyl 5-phosphate + NADPH + H+ (R03313, EC 1.2.1.41). Catalysed by glutamate-5-semialdehyde dehydrogenase: proA (dnm_048380).

The pathway described above: Carbapenem biosynthesis - Desulfonema magnum
KEGG pathway dmm00332
Class: Metabolism > Biosynthesis of other secondary metabolites

Carbapenems are broad-spectrum beta-lactam antibiotics, which are often considered as the antibiotics of last resort. A naturally occurring carbapenem, thienamycin, was first discovered in Streptomyces cattleya. This diagram shows how a simple carbapenem, carbapenem-3-carboxylate, is synthesized from malonyl-CoA and pyrroline-5-carboxylate. For structurally complex carbapenems, such as thienamycin, olivanic acid, epi-thienamycin and carbapenems of the OA-6129 group, uncertainty remains about the mechanism and timing for the inversion of the C-5 carbapenam bridgehead, the desaturation of the C-2/C-3 bond and the attachment of the C-2 and C-6 side chains.
